Pathway: Glucagon signaling pathway - Lipotes vexillifer (Yangtze River dolphin)
KEGG pathway lve04922
Organism: Lipotes vexillifer (Yangtze River dolphin) (Eukaryotes > Animals > Mammals > Artiodactyla)
Projected from a reference pathway through KEGG orthologs, so not all of it need apply to this organism.
Class: Organismal Systems > Endocrine system

Interactions and regulation (reference wiring, genes placed by orthology):
AKT3/AKT1/AKT2 activates PDE3B.
PDE3B inhibits 3',5'-Cyclic AMP.
3',5'-Cyclic AMP activates PRKACA/PRKACB.
PRKACA/PRKACB activates CREB1 group (CREB1, ATF2, ATF4, CREB3L2, CREB3L4, CREB3, CREB3L1, CREB3L3, CREB5), ITPR1/ITPR2/ITPR3, PFKFB1 and the complex of PHKA2 group (PHKA2, PHKA1, PHKB, PHKG1, PHKG2) + CALML4 group (CALML4, CALML5, CALML6, CALM1, CALM2, CALM3, 103074541 [CALM]) by phosphorylation.
PRKACA/PRKACB inhibits SIK2, GYS2/GYS1 and PKM by phosphorylation.
PRKACA/PRKACB indirectly activates PPP4R3A/PPP4R3B/PPP4C and PRKAA2 group (PRKAA2, PRKAA1, PRKAB1, PRKAB2, PRKAG1, PRKAG2, PRKAG3).
CREB1 group changes state to CREB1 group.
PPP4R3A/PPP4R3B/PPP4C inhibits CRTC2 by dephosphorylation.
CRTC2 changes state to CRTC2.
SIK2 inhibits CRTC2 by phosphorylation.
PRKAA2 group inhibits ACACA/ACACB by phosphorylation.
The complex of PHKA2 group + CALML4 group activates PYGL/PYGB/PYGM by phosphorylation.
The complex of CREB1 group + CRTC2 + CREBBP/EP300 induces expression of PPARGC1A, SIK1, G6PC3/G6PC1/G6PC2, PCK1/PCK2 and CPT1A/CPT1B/CPT1C.
PPARGC1A changes state to PPARGC1A.
SIK1 inhibits CRTC2 by phosphorylation.
GCG activates GCGR.
GCGR activates GNAS/103085385 [GNAS] and GNAQ.
GNAQ activates PLCB4 group (PLCB4, PLCB1, PLCB3, PLCB2).
PLCB4 group activates D-myo-Inositol 1,4,5-trisphosphate.
D-myo-Inositol 1,4,5-trisphosphate activates ITPR1/ITPR2/ITPR3.
GNAS/103085385 [GNAS] activates ADCY2.
ADCY2 activates 3',5'-Cyclic AMP.
Calcium cation activates CAMK2G group (CAMK2G, CAMK2B, CAMK2A, CAMK2D) and PPP3CC group (PPP3CC, PPP3CB, PPP3CA, PPP3R1, PPP3R2).
PPP3CC group activates CRTC2 by dephosphorylation.
CAMK2G group indirectly activates FOXO1 by phosphorylation.
FOXO1 changes state to FOXO1.
The complex of PPARGC1A + PPARA induces expression of G6PC3/G6PC1/G6PC2, PCK1/PCK2 and CPT1A/CPT1B/CPT1C.
The complex of PPARGC1A + FOXO1 induces expression of G6PC3/G6PC1/G6PC2, PCK1/PCK2 and CPT1A/CPT1B/CPT1C.
Malonyl-CoA inhibits CPT1A/CPT1B/CPT1C.
PRMT1 activates FOXO1.
beta-D-Fructose 2,6-bisphosphate activates PFKP/PFKL/PFKM.
beta-D-Fructose 2,6-bisphosphate inhibits FBP2/FBP1.

Genes:
LDHA (103068567): LOW QUALITY PROTEIN: L-lactate dehydrogenase A chain [K00016; EC 1.1.1.27]
LDHC (103068840): L-lactate dehydrogenase C chain [K00016; EC 1.1.1.27]
LDHB (103075236): L-lactate dehydrogenase B chain [K00016; EC 1.1.1.27]
PDHA1 (103089751): pyruvate dehydrogenase E1 component subunit alpha, somatic form, mitochondrial [K00161; EC 1.2.4.1]
PDHB (103085112): pyruvate dehydrogenase E1 component subunit beta, mitochondrial isoform X1 [K00162; EC 1.2.4.1]
PYGL (103071878): glycogen phosphorylase, liver form isoform X1 [K00688; EC 2.4.1.1]
PYGB (103072470): LOW QUALITY PROTEIN: phosphorylase, glycogen; brain [K00688; EC 2.4.1.1]
PYGM (103077561): glycogen phosphorylase, muscle form isoform X1 [K00688; EC 2.4.1.1]
GYS2 (103074944): glycogen [starch] synthase, liver [K00693; EC 2.4.1.11]
GYS1 (103084996): glycogen [starch] synthase, muscle isoform X1 [K00693; EC 2.4.1.11]
PFKP (103070954): 6-phosphofructokinase type C [K00850; EC 2.7.1.11]
PFKL (103081400): 6-phosphofructokinase, liver type [K00850; EC 2.7.1.11]
PFKM (103082377): 6-phosphofructokinase, muscle type isoform X1 [K00850; EC 2.7.1.11]
PHKG1 (103069260): phosphorylase b kinase gamma catalytic chain, skeletal muscle/heart isoform [K00871; EC 2.7.11.19]
PHKG2 (103082932): phosphorylase b kinase gamma catalytic chain, liver/testis isoform [K00871; EC 2.7.11.19]
PKM (103073555): pyruvate kinase PKM isoform X1 [K00873; EC 2.7.1.40]
G6PC3 (103070284): glucose-6-phosphatase 3 [K01084; EC 3.1.3.9]
G6PC1 (103077238): glucose-6-phosphatase [K01084; EC 3.1.3.9]
G6PC2 (103077901): glucose-6-phosphatase 2 isoform X1 [K01084; EC 3.1.3.9]
PCK1 (103082904): phosphoenolpyruvate carboxykinase, cytosolic [GTP] [K01596; EC 4.1.1.32]
PCK2 (103089912): phosphoenolpyruvate carboxykinase [GTP], mitochondrial [K01596; EC 4.1.1.32]
PGAM2 (103072968): phosphoglycerate mutase 2 [K01834; EC 5.4.2.11]
PGAM1 (103085797): phosphoglycerate mutase 1 [K01834; EC 5.4.2.11]
ACACB (103089998): acetyl-CoA carboxylase 2 [K01946; EC 6.4.1.2, 6.3.4.14, 2.1.3.15]
CALML4 (103072156): LOW QUALITY PROTEIN: calmodulin-like protein 4 [K02183]
103074541: LOW QUALITY PROTEIN: calmodulin-like protein 1-like [K02183]
CALML5 (103074817): calmodulin-like protein 5 [K02183]
CALML6 (103079915): calmodulin-like protein 6 [K02183]
CALM1 (103080762): calmodulin isoform X1 [K02183]
CALM2 (103087479): calmodulin [K02183]
CALM3 (103091655): calmodulin [K02183]
FBP2 (103085574): fructose-1,6-bisphosphatase isozyme 2 [K03841; EC 3.1.3.11]
FBP1 (103085849): fructose-1,6-bisphosphatase 1 [K03841; EC 3.1.3.11]
PRKACA (103074112): cAMP-dependent protein kinase catalytic subunit alpha isoform X1 [K04345; EC 2.7.11.11]
PRKACB (103077464): cAMP-dependent protein kinase catalytic subunit beta [K04345; EC 2.7.11.11]
PPP3CC (103070526): serine/threonine-protein phosphatase 2B catalytic subunit gamma isoform isoform X1 [K04348; EC 3.1.3.16]
PPP3CB (103088182): serine/threonine-protein phosphatase 2B catalytic subunit beta isoform isoform X1 [K04348; EC 3.1.3.16]
PPP3CA (103090427): serine/threonine-protein phosphatase 2B catalytic subunit alpha isoform isoform X1 [K04348; EC 3.1.3.16]
ATF4 (103083306): cyclic AMP-dependent transcription factor ATF-4 [K04374]
ATF2 (103089070): cyclic AMP-dependent transcription factor ATF-2 isoform X1 [K04450]
AKT3 (103068921): RAC-gamma serine/threonine-protein kinase isoform X1 [K04456; EC 2.7.11.1]
AKT1 (103076365): RAC-alpha serine/threonine-protein kinase isoform X1 [K04456; EC 2.7.11.1]
AKT2 (103084975): RAC-beta serine/threonine-protein kinase isoform X1 [K04456; EC 2.7.11.1]
CREBBP (103070724): CREB-binding protein isoform X1 [K04498; EC 2.3.1.48]
EP300 (103079020): histone acetyltransferase p300 [K04498; EC 2.3.1.48]
CAMK2G (103072903): calcium/calmodulin-dependent protein kinase type II subunit gamma [K04515; EC 2.7.11.17]
CAMK2B (103075213): calcium/calmodulin-dependent protein kinase type II subunit beta isoform X1 [K04515; EC 2.7.11.17]
CAMK2A (103081366): calcium/calmodulin-dependent protein kinase type II subunit alpha isoform X1 [K04515; EC 2.7.11.17]
CAMK2D (103088458): LOW QUALITY PROTEIN: calcium/calmodulin-dependent protein kinase type II subunit delta [K04515; EC 2.7.11.17]
GCGR (103083609): glucagon receptor [K04583]
103085385: guanine nucleotide-binding protein G(s) subunit alpha [K04632]
GNAS (103089051): guanine nucleotide-binding protein G(s) subunit alpha isoforms XLas-like [K04632]
GNAQ (103082420): guanine nucleotide-binding protein G(q) subunit alpha [K04634]
ITPR1 (103079294): inositol 1,4,5-trisphosphate receptor type 1 isoform X1 [K04958]
ITPR2 (103078697): inositol 1,4,5-trisphosphate receptor type 2 [K04959]
ITPR3 (103070387): inositol 1,4,5-trisphosphate receptor type 3 [K04960]
GCG (103087772): glucagon isoform X1 [K05259]
PLCB4 (103078639): 1-phosphatidylinositol 4,5-bisphosphate phosphodiesterase beta-4 isoform X1 [K05858; EC 3.1.4.11]
PLCB1 (103079287): 1-phosphatidylinositol 4,5-bisphosphate phosphodiesterase beta-1 isoform X1 [K05858; EC 3.1.4.11]
PLCB3 (103083884): 1-phosphatidylinositol 4,5-bisphosphate phosphodiesterase beta-3 isoform X1 [K05858; EC 3.1.4.11]
PLCB2 (103086280): 1-phosphatidylinositol 4,5-bisphosphate phosphodiesterase beta-2 [K05858; EC 3.1.4.11]
CREB1 (103075978): cyclic AMP-responsive element-binding protein 1 [K05870]
PPP3R1 (103068473): calcineurin subunit B type 1 [K06268]
PPP3R2 (103078845): LOW QUALITY PROTEIN: calcineurin subunit B type 2 [K06268]
PHKA2 (103068320): phosphorylase kinase alpha/beta subunit [K07190]
PHKA1 (103076951): phosphorylase kinase alpha/beta subunit [K07190]
PHKB (103090723): phosphorylase kinase alpha/beta subunit [K07190]
PRKAA2 (103069202): 5'-AMP-activated protein kinase catalytic subunit alpha-2 [K07198; EC 2.7.11.31]
PRKAA1 (103074848): 5'-AMP-activated protein kinase catalytic subunit alpha-1 isoform X1 [K07198; EC 2.7.11.31]
PRKAB1 (103085288): 5'-AMP-activated protein kinase subunit beta-1 [K07199]
PRKAB2 (103089470): 5'-AMP-activated protein kinase subunit beta-2 [K07199]
PRKAG1 (103079195): 5'-AMP-activated protein kinase subunit gamma-1 isoform X1 [K07200]
PRKAG2 (103079471): 5'-AMP-activated protein kinase subunit gamma-2 isoform X1 [K07200]
PRKAG3 (103079524): 5'-AMP-activated protein kinase subunit gamma-3 isoform X1 [K07200]
FOXO1 (103086905): forkhead box protein O1 [K07201]
PPARGC1A (103073461): peroxisome proliferator-activated receptor gamma coactivator 1-alpha isoform X1 [K07202]
PPARA (103083032): peroxisome proliferator-activated receptor alpha [K07294]
SLC2A1 (103080387): solute carrier family 2, facilitated glucose transporter member 1-like [K07299]
SLC2A2 (103086850): solute carrier family 2, facilitated glucose transporter member 2 isoform X1 [K07593]
ADCY2 (103084817): adenylate cyclase type 2 isoform X1 [K08042; EC 4.6.1.1]
CPT1A (103068754): carnitine O-palmitoyltransferase 1, liver isoform isoform X1 [K08765; EC 2.3.1.21]
CREB5 (103081811): cyclic AMP-responsive element-binding protein 5 isoform X1 [K09047]
CREB3L2 (103071696): cyclic AMP-responsive element-binding protein 3-like protein 2 [K09048]
CREB3L4 (103085711): cyclic AMP-responsive element-binding protein 3-like protein 4 isoform X1 [K09048]
CREB3 (103086171): cyclic AMP-responsive element-binding protein 3 isoform X1 [K09048]
CREB3L1 (103087008): cyclic AMP-responsive element-binding protein 3-like protein 1 [K09048]
CREB3L3 (103091030): cyclic AMP-responsive element-binding protein 3-like protein 3 isoform X1 [K09048]
ACACA (103091411): acetyl-CoA carboxylase 1 isoform X1 [K11262; EC 6.4.1.2, 6.3.4.14, 2.1.3.15]
SIRT1 (103080304): LOW QUALITY PROTEIN: NAD-dependent protein deacetylase sirtuin-1 [K11411; EC 2.3.1.286]
PRMT1 (103072057): protein arginine N-methyltransferase 1 isoform X1 [K11434; EC 2.1.1.319]
GCK (103074175): glucokinase isoform X1 [K12407; EC 2.7.1.2]
PDE3B (103068542): cGMP-inhibited 3',5'-cyclic phosphodiesterase B isoform X1 [K13296; EC 3.1.4.17]
PPP4C (103074202): serine/threonine-protein phosphatase 4 catalytic subunit isoform X1 [K15423; EC 3.1.3.16]
SIK2 (103069585): serine/threonine-protein kinase SIK2 [K16311; EC 2.7.11.1]
CRTC2 (103086651): CREB-regulated transcription coactivator 2 [K16333]
PPP4R3A (103078833): protein phosphatase 4 regulatory subunit 3 [K17491]
PPP4R3B (103086489): protein phosphatase 4 regulatory subunit 3 [K17491]
SIK1 (103083657): serine/threonine-protein kinase SIK1 [K19008; EC 2.7.11.1]
PFKFB1 (103073042): 6-phosphofructo-2-kinase/fructose-2, 6-bisphosphatase 1 isoform X1 [K19028; EC 2.7.1.105, 3.1.3.46]
CPT1B (103073664): carnitine O-palmitoyltransferase 1, muscle isoform isoform X1 [K19523; EC 2.3.1.21]
CPT1C (103073152): carnitine O-palmitoyltransferase 1, brain isoform [K19524; EC 2.3.1.21]
